2-deoxy-D-ribose 1-phosphate degradation in Metabacillus harenarius

Class: Carbohydrate degradation. Proteins placed by automatic annotation (unreviewed entries).

Sub-pathway: D-glyceraldehyde 3-phosphate and acetaldehyde from 2-deoxy-alpha-D-ribose 1-phosphate
Step 2 of 2: deoxyribose-phosphate aldolase (EC 4.1.2.4). Genes: deoC (A9C19_05990, A0A1L3MPQ6)
  2-deoxy-D-ribose 5-phosphate = D-glyceraldehyde 3-phosphate + acetaldehyde [RHEA:12821]
